L-threonine biosynthesis in Heterodermia speciosa

Class: Amino-acid biosynthesis. Proteins placed by automatic annotation (unreviewed entries).

Sub-pathway: L-threonine from L-aspartate
Step 2 of 5: aspartate-semialdehyde dehydrogenase (EC 1.2.1.11). Genes: HETSPECPRED_009786 (A0A8H3G9I3)
  L-aspartate 4-semialdehyde + phosphate + NADP(+) = 4-phospho-L-aspartate + NADPH + H(+) [RHEA:24284]
Step 3 of 5: homoserine dehydrogenase (EC 1.1.1.3). Genes: HETSPECPRED_007359 (A0A8H3FNN0)
  L-homoserine + NADP(+) = L-aspartate 4-semialdehyde + NADPH + H(+) [RHEA:15761]
Step 4 of 5: homoserine kinase (EC 2.7.1.39). Genes: HETSPECPRED_000456 (A0A8H3EX07)
  L-homoserine + ATP = O-phospho-L-homoserine + ADP + H(+) [RHEA:13985]
